Cell cycle organisation > DNA replication > preinitiation > origin recognition complex > component ORC4
Ananas comosus, MapMan bin assignment (PLAZA 5.0)

Identifier: 13.2.1.1.4
Parent bin: Cell cycle organisation > DNA replication > preinitiation > origin recognition complex

Genes assigned to this bin (1):
- LOC109722632 (origin of replication complex subunit 4)
